Betaine biosynthesis via choline pathway in Thalassobacillus cyri

Class: Amine and polyamine biosynthesis. Proteins placed by automatic annotation (unreviewed entries).

Sub-pathway: betaine aldehyde from choline (cytochrome c reductase route)
Step 1 of 1: choline dehydrogenase (EC 1.1.99.1). Genes: SAMN05421743_101294 (A0A1H3W2M2)
  choline + A = betaine aldehyde + AH2 [RHEA:17433]
